Pathway: beta-Lactam resistance - Australozyma saopauloensis
KEGG pathway asau01501
Organism: Australozyma saopauloensis (Eukaryotes > Fungi > Ascomycetes > Pichiomycetes)
Genes are placed on KEGG's reference pathway by orthology. The organism may not use every step.
Class: Human Diseases > Drug resistance: antimicrobial

[Genes]
  NGS1 (88175579): beta-N-acetylhexosaminidase [K01207; EC 3.2.1.52]
